EIF5A hypusination in Pycnococcus provasolii

Class: Protein modification. Proteins placed by automatic annotation (unreviewed entries).

Member: deoxyhypusine monooxygenase (EC 1.14.99.29). Genes: PPROV_000641300 (A0A830HQF7)
  [eIF5A protein]-deoxyhypusine + AH2 + O2 = [eIF5A protein]-hypusine + A + H2O [RHEA:14101]
